Organism: Glycine max
Source: MapMan bin assignment (MapMan store resource 533)

Genes assigned to this bin (1):
- LOC100783087 (50S ribosomal protein L18)

MapMan bin: RNA processing > organelle machinery > pre-RNA splicing > plastidial RNA splicing > splicing factor (U18-L8)
Identifier: 16.6.1.1.18
Parent bin: RNA processing > organelle machinery > pre-RNA splicing > plastidial RNA splicing
